L-cysteine biosynthesis in Halopseudomonas bauzanensis

Class: Amino-acid biosynthesis. Proteins placed by automatic annotation (unreviewed entries).

Sub-pathway: L-cysteine from L-serine
Step 2 of 2: cysteine synthase (EC 2.5.1.47). Genes: SAMN04487855_0296 (A0A031MIZ7), SAMN04487855_2874 (A0A1H9VVL2)
  O-acetyl-L-serine + hydrogen sulfide = L-cysteine + acetate [RHEA:14829]
